Organism: Lotus japonicus
Source: MapMan bin assignment (PLAZA 5.0)

Hydroxycinnamoyl-CoA:quinate/shikimate O-hydroxycinnamoyltransferase (2):
Lj3g0018272, Lj3g0025533

Cyt-P450 hydroxylase electron supply (3):
Lj4g0000806 Lj1g0009282 Lj4g0009595

P-coumaroyl shikimate/quinate 3'-hydroxylase (1):
Lj1g0026014

Caffeoyl shikimate esterase (1):
Lj4g0017316

Caffeoyl-CoA 3-O-methyltransferase (8):
Lj4g0007745, Lj4g0022444, Lj4g0013466, Lj2g0016465, Lj4g0002044, Lj4g0003266, Lj4g0007292, Lj4g0017013

Cinnamoyl-CoA reductase (3):
Lj3g0008747, Lj3g0017736, Lj3g0021424

Ferulate 5-hydroxylase (1):
Lj2g0017070

Caffeic acid O-methyltransferase (1):
Lj1g0025476

Cinnamyl-alcohol dehydrogenase (1):
Lj5g0027976

Cyt-P450 hydroxylase scaffold protein (5):
Lj1g0019248, Lj2g0011448, Lj6g0003976, Lj2g0024382, Lj5g0018956

MapMan bin: Cell wall organisation > lignin > monolignol biosynthesis
Identifier: 21.6.1
Parent bin: Cell wall organisation > lignin
Child terms with annotated genes: Cell wall organisation > lignin > monolignol biosynthesis > hydroxycinnamoyl-CoA:quinate/shikimate O-hydroxycinnamoyltransferase (HCT) (2); Cell wall organisation > lignin > monolignol biosynthesis > Cyt-P450 hydroxylase electron supply (3); Cell wall organisation > lignin > monolignol biosynthesis > p-coumaroyl shikimate/quinate 3'-hydroxylase (C3'H) (1); Cell wall organisation > lignin > monolignol biosynthesis > caffeoyl shikimate esterase (CSE) (1); Cell wall organisation > lignin > monolignol biosynthesis > caffeoyl-CoA 3-O-methyltransferase (CCoA-OMT) (8); Cell wall organisation > lignin > monolignol biosynthesis > cinnamoyl-CoA reductase (CCR) (3); Cell wall organisation > lignin > monolignol biosynthesis > ferulate 5-hydroxylase (F5H) (1); Cell wall organisation > lignin > monolignol biosynthesis > caffeic acid O-methyltransferase (COMT) (1); Cell wall organisation > lignin > monolignol biosynthesis > cinnamyl-alcohol dehydrogenase (1); Cell wall organisation > lignin > monolignol biosynthesis > Cyt-P450 hydroxylase scaffold protein (MSBP) (5)
